A KEGG organism pathway
Organism: Campylobacter upsaliensis (Prokaryotes > Bacteria > Campylobacterota > Campylobacter)
Projected from a reference pathway through KEGG orthologs, so not all of it need apply to this organism.

## Reactions
L-Tyrosine <=> 3-(4-Hydroxyphenyl)pyruvate. L-Tyrosine + 2-Oxoglutarate <=> 3-(4-Hydroxyphenyl)pyruvate + L-Glutamate (R00734, EC 2.6.1.1, 2.6.1.9). Catalysed by aspartate aminotransferase: aspB (CUP3940_0642); histidinol-phosphate aminotransferase: hisC (CUP3940_1099).
Prephenate => 3-(4-Hydroxyphenyl)pyruvate. Prephenate + NAD+ <=> 3-(4-Hydroxyphenyl)pyruvate + CO2 + NADH + H+ (R01728, EC 1.3.1.12). Catalysed by prephenate dehydrogenase: tyrA (CUP3940_1395).

Name of this pathway: Novobiocin biosynthesis - Campylobacter upsaliensis
KEGG pathway cux00401
Class: Metabolism > Biosynthesis of other secondary metabolites
